One subsystem of Pvulpinum (Penicillium-GEMs), a genome-scale metabolic model of Penicillium vulpinum: 5 reactions and 9 genes.
The model file names no subsystems; reactions are grouped by the subsystem or pathway that their identifiers have in BiGG, VMH, KEGG or MetaCyc, so a group may be only a fragment of its pathway.

1. no name ENZRXN-12525
   NAD+ + 3-methyl-2-oxobutanoate + CoA => NADH + CO2 + isobutanoyl-CoA  (CCO-CYTOSOL)
   Genes: (PENSP8T00000005927) and (PENSP8T00000005418) and (PENSP8T00000006255) and (PENSP8T00000007022)

2. isobutyryl-CoA dehydrogenase
   H+ + FAD + isobutanoyl-CoA => FADH2 + methylacrylyl-CoA  (CCO-CYTOSOL)
   Genes: PENSP8T00000003414

3. Methylacrylyl-CoA hydratase
   H2O + methylacrylyl-CoA => (S)-3-hydroxy-isobutanoyl-CoA  (CCO-CYTOSOL)
   Genes: PENSP8T00000003188

4. no name ENZRXN-12022
   NAD+ + (S)-3-hydroxy-isobutanoate => (S)-methylmalonate-semialdehyde + NADH + H+  (CCO-CYTOSOL)
   Genes: PENSP8T00000003467

5. no name ENZRXN-14192
   H2O + CoA + NAD+ + (S)-methylmalonate-semialdehyde => hydrogencarbonate + propanoyl-CoA + H+ + NADH  (CCO-CYTOSOL)
   Genes: PENSP8T00000003604 or PENSP8T00000008244

Genes: PENSP8T00000005927, PENSP8T00000005418, PENSP8T00000006255, PENSP8T00000007022, PENSP8T00000003414, PENSP8T00000003604, PENSP8T00000008244, PENSP8T00000003467, PENSP8T00000003188

Subsystem: L-valine degradation I